MapMan bin: DNA damage response > homologous recombination repair (HR) > Smc5-Smc6 complex > NSE2-SMC5-SMC6 subcomplex > SUMO-ligase component HYP2/NSE2
Species: Helianthus annuus
Database: MapMan bin assignment (PLAZA 5.0)
Identifier: 14.3.6.1.3
Parent bin: DNA damage response > homologous recombination repair (HR) > Smc5-Smc6 complex > NSE2-SMC5-SMC6 subcomplex

Genes assigned to this bin (1):
- HanXRQChr10g0302511
